EMBL GEMs Jeotgalicoccus halophilus CGMCC 1 8911, a genome-scale metabolic model of Jeotgalicoccus halophilus CGMCC 1 8911: subsystems with one or two reactions
The model file names no subsystems; reactions are grouped by the subsystem or pathway that their identifiers have in BiGG, VMH, KEGG or MetaCyc, so a group may be only a fragment of its pathway.

PHAs Metabolism
- (R)-3-Hydroxyoctanoyl-[acyl-carrier protein] + CoA ⇌ Acyl carrier protein + (R)-Hydroxyoctanoyl-CoA in the cytosol. 3 Hydroxyacyl ACPCoA Transacylase, no gene assigned.
- 3-Oxooctanoyl-CoA + H+ + NADPH ⇌ NADP+ + (R)-Hydroxyoctanoyl-CoA in the cytosol. 3R  3 Hydroxyacyl CoANADP oxidoreductase (EC 1.1.1.36), no gene assigned.

Aromatic Acid Breakdown
- H+ [periplasm] + 3 Hydroxyphenylacetic acid [periplasm] → H+ [cytosol] + 3 Hydroxyphenylacetic acid [cytosol]. HPA permease, encoded by WP_092596634.1.
- H+ + NADH + O2 + 3 Hydroxyphenylacetic acid → H2O + NAD+ + 3-4-Dihydroxyphenylacetate in the cytosol. HPA monooxygenase (EC 1.14.14.9), no gene assigned.

Urea cycle and metabolism of amino groups
- 4-Aminobutanal + H2O + NADP+ → 4-Aminobutanoate + 2 H+ + NADPH in the cytosol. 4-Aminobutyraldehyde:NAD+ oxidoreductase (EC 1.2.1.3), encoded by WP_092595936.1.

Propanoate metabolism
- ATP + CoA + Propionate (n-C3:0) → AMP + Propanoyl-CoA + Diphosphate in the cytosol. Acetyl-CoA synthase (propionate) (EC 6.2.1.17), encoded by WP_092598360.1.

Alternate Carbon, Butanediol Metabolism
- CoA + NAD+ + R Acetoin → Acetaldehyde + Acetyl-CoA + H+ + NADH in the cytosol. Acetoin dehydrogenase, encoded by WP_092598351.1 and WP_092598354.1 and WP_092598357.1.

Nucleotides
- DAMP + DATP ⇌ 2 DADP in the cytosol. Adenylate kinase (d form), encoded by WP_092595618.1.

TCA cycle
- NAD+ + Dihydrolipoamide → H+ + NADH + Lipoamide in the cytosol. Pyruvate dehydrogenase (dihydrolipoamide dehydrogenase) reversible (EC 1.8.1.4), encoded by WP_092594610.1 or WP_092595158.1 or WP_092598937.1.
- 2-Oxoglutarate + H+ + Lipoamide ⇌ CO2 + S Succinyldihydrolipoamide in the cytosol. Oxoglutarate dehydrogenase (lipoamide) (EC 1.2.4.2), encoded by WP_092594757.1.

Glycerolipid metabolism
- D-Glyceraldehyde + H+ + NADPH → Glycerol + NADP+ in the cytosol. Alcohol dehydrogenase  glycerol  NADP (EC 1.1.1.72), encoded by WP_092596673.1.
- D-Glyceraldehyde + H2O + NAD+ → (R)-Glycerate + 2 H+ + NADH in the cytosol. D-Glyceraldehyde dehydrogenase (EC 1.2.1.3), encoded by WP_026858996.1 or WP_092595936.1.

Redox Metabolism
- Formaldehyde + H2O + NAD+ → Formate + 2 H+ + NADH in the cytosol. Aldehyde dehydrogenase  formaldehyde  NAD (EC 1.2.1.46), encoded by WP_026858996.1.

Starch metabolism
- 199 H2O + Amylose (n=300 repeat units, alpha-1,4-glc) → 100 D-Glucose + 100 Maltose in the extracellular space. Amylose hydrolysis by alpha-1,4-amylase, encoded by WP_092597311.1.

Urea cycle/amino group metabolism
- L-Arginine + H2O → Ornithine + Urea in the cytosol. Arginase (EC 3.5.3.1), encoded by WP_092598572.1.

Aromatic Compounds Degradation, B Ketoadipate pathway
- H+ + NADH + O2 + Benzoate → NAD+ + Cis-1,2-Dihydroxycyclohexa-3,5-diene-1-carboxylate in the cytosol. Benzoate 1,2-dioxygenase (EC 1.14.12.10), no gene assigned.
- NAD+ + Cis-1,2-Dihydroxycyclohexa-3,5-diene-1-carboxylate → CO2 + NADH + Catechol in the cytosol. 1,2-dihydrodihydroxybenzoate dehydrogenase (EC 1.3.1.25), encoded by WP_092598888.1.

Aromatic Compounds Degradation, Toluene Pathway
- O2 + Catechol → 2-Hydroxymuconate semialdehyde in the cytosol. Catechol 2 3 dioxygenase (EC 1.13.11.2), no gene assigned.
- H2O + 2-Hydroxymuconate semialdehyde → Formate + 2 H+ + 2-Oxopent-4-enoate in the cytosol. 2 hydroxymuconic semi aldehyde (EC 3.7.1.9), no gene assigned.

Lipid & Cell Wall Metabolism
- H2O + 0.02 CDPdiacylglycerol (Saureus) → CMP + 2 H+ + 0.02 Phosphatidate (Saureus) in the cytosol. CDP-Diacylglycerol pyrophostatase (Saureus), no gene assigned.
- CTP + H+ + 0.02 Phosphatidate (Saureus) ⇌ Diphosphate + 0.02 CDPdiacylglycerol (Saureus) in the cytosol. CDP-Diacylglycerol synthetase (Saureus), encoded by WP_092595393.1.

Other Amino Acid Metabolism
- Choline + NAD+ → Betaine aldehyde + H+ + NADH in the cytosol. Choline dehydrogenase (EC 1.1.1.1), encoded by WP_092596759.1.
- D-Alanine + H2O + O2 → Hydrogen peroxide + Ammonium + Pyruvate in the cytosol. D amino acid oxidase (EC 1.4.3.3), encoded by WP_092597707.1.

Membrane bioenergetics
- 4 H+ [cytosol] + 0.5 O2 [cytosol] + Menaquinol 7 [cytosol] → H2O [cytosol] + 4 H+ [extracellular space] + Menaquinone 7 [cytosol]. Menauinol oxidase  72 protons, no gene assigned.
- FMN + H+ + NADPH → NADP+ + Flavin mononucleotide reduced in the cytosol. FMN reductase  NADPH dependent, encoded by WP_092598955.1.

4 hydroxyphenylacetate catabolism
- O2 + 3-4-Dihydroxyphenylacetate → H+ + 2-Hydroxy-5-carboxymethylmuconate-Semialdehyde in the cytosol. 3 4 dihydroxyphenylacetate 2 3 dioxygenase (EC 1.13.11.15), no gene assigned.
- H+ + 5-Carboxy-2-oxohept-3-enedioate → CO2 + 2-Hydroxyhepta-2-4-dienedioate in the cytosol. 5 carboxy 2 oxohept 3 enedioate decarboxylation, encoded by WP_092599408.1.

Riboflavin metabolism
- GTP + 3 H2O → Formate + 2 H+ + Diphosphate + 2 5 Diamino 6 hydroxy 4 5 phosphoribosylamino pyrimidine in the cytosol. GTP cyclohydrolase II, encoded by WP_092595957.1.
- H+ + H2O + 2 5 Diamino 6 hydroxy 4 5 phosphoribosylamino pyrimidine → 5-Amino-6-(5'-phosphoribosylamino)uracil + Ammonium in the cytosol. Diaminohydroxyphosphoribosylaminopyrimidine deaminase, encoded by WP_092596091.1.

Polyprenyl Metabolism
- Farnesyl diphosphate + 7 Isopentenyl diphosphate → 7 Diphosphate + All trans Decaprenyl diphosphate in the cytosol. Decaprenyl synthase (EC 2.5.1.91), no gene assigned.
- Isopentenyl diphosphate + All trans Decaprenyl diphosphate → Diphosphate + Undecaprenyl diphosphate in the cytosol. Undecaprenyl-diphosphate synthase, encoded by WP_092595391.1.

Fatty acid activation
- ATP + CoA + Hexadecanoate (n-C16:0) → AMP + Palmitoyl-CoA (n-C16:0CoA) + Diphosphate in the cytosol. Fatty acid  CoA ligase  hexadecanoate (EC 6.2.1.3), encoded by WP_092600007.1.

Phosphate and sulfur
- O2 + Flavin mononucleotide reduced + Hexanesulfonate → FMN + H+ + H2O + Sulfite + Hexanal in the cytosol. FMN dependent monooxygenase  hexanesulfonate, no gene assigned.
- O2 + Taurine + Flavin mononucleotide reduced → FMN + H+ + H2O + Sulfite + Aminoacetaldehyde in the cytosol. FMN dependent monooxygenase  taurine, no gene assigned.

Energy Metabolism
- 2 Fe3+ [extracellular space] + Ubiquinol [cytosol] → 2 Fe2+ [extracellular space] + 2 H+ [extracellular space] + Ubiquinone [cytosol]. Quinon:iron(III) oxidoreductase, no gene assigned.

One carbon pool by folate
- 5,6,7,8-Tetrahydrofolate + S Aminomethyldihydrolipoylprotein → 5,10-Methylenetetrahydrofolate + Ammonium + Dihydrolipolprotein in the cytosol. Glycine cleavage complex (EC 2.1.2.10), encoded by WP_092594576.1 and WP_092597130.1.

Glutamate metabolism
- ATP + L-Glutamate + Ammonium → ADP + L-Glutamine + H+ + Phosphate in the cytosol. Glutamine synthetase (EC 6.3.1.2), encoded by WP_092595680.1.
- L-Glutamate + H2O + NAD+ → 2-Oxoglutarate + H+ + NADH + Ammonium in the cytosol. Glutamate dehydrogenase  NAD (EC 1.4.1.4), encoded by WP_092597275.1.

Glyoxylate Metabolism
- ATP + (R)-Glycerate → 3-Phospho-D-glycerate + ADP + H+ in the cytosol. Glycerate kinase (EC 2.7.1.31), encoded by WP_092597635.1.

Glycogen Metabolism
- 1124 H2O + Glycogen (n=1500 repeat units) (glc alpha 1,4/6 glc) → 750 D-Glucose + 375 Maltose in the extracellular space. Glycogen hydrolysis by samylases, encoded by WP_092597311.1.

Glutathione metabolism
- 2 Reduced glutathione + Hydrogen peroxide → Oxidized glutathione + 2 H2O in the cytosol. Glutathione peridoxase (EC 1.11.1.9), encoded by WP_092595469.1 or WP_092596018.1.

Vitamins and Cofactor Biosynthesis
- 4-Amino-5-hydroxymethyl-2-methylpyrimidine + GTP → 4-Amino-2-methyl-5-phosphomethylpyrimidine + GDP + H+ in the cytosol. Hydroxymethylpyrimidine kinase (GTP), no gene assigned.
- D-4'-Phosphopantothenate + CTP + L-Cysteine → N-((R)-4-Phosphopantothenoyl)-L-cysteine + CDP + H+ + Phosphate in the cytosol. Phosphopantothenate-cysteine ligase (EC 6.3.2.5), encoded by WP_092595297.1.

Lipids
- Acetyl-CoA + 17 H+ + 6 Malonyl-CoA + 12 NADPH → 6 CO2 + 7 CoA + 5 H2O + 12 NADP+ + Tetradecanoate (n-C14:0) in the cytosol. B-ketoacyl synthetase (n-C14:0) (EC 2.3.1.41), encoded by WP_092599946.1 and WP_092599949.1.

Fatty acid elongation
- Acetyl-CoA + 20 H+ + 7 Malonyl-CoA + 14 NADPH → 7 CO2 + 8 CoA + 6 H2O + Hexadecanoate (n-C16:0) + 14 NADP+ in the cytosol. B-ketoacyl synthetase (palmitate, n-C16:0) (EC 2.3.1.85), encoded by WP_092599946.1 and WP_092599949.1.

Channel-type facilitator
- Potassium [cytosol] + H+ [extracellular space] → H+ [cytosol] + Potassium [extracellular space]. Potassium transport out via proton antiport, encoded by WP_092597243.1 or WP_092597254.1 or WP_092597257.1 or WP_092597260.1 or WP_092597350.1.

Murein Recycling
- L-alanine-L-glutamate + H2O → L-Alanine + L-Glutamate in the cytosol. L-alanyl-gamma-L-glutamate peptidase (EC 3.4.13.18), encoded by WP_092594620.1.

Starch and sucrose metabolism
- H2O + Maltose → 2 D-Glucose in the cytosol. Alpha glucosidase (EC 3.2.1.20), encoded by WP_092597311.1.

1 2 Propanediol Catabolism
- CoA + NAD+ + Propanal ⇌ H+ + NADH + Propanoyl-CoA in the cytosol. Methylmalonate-semialdehyde dehydrogenase (propanol) (EC 1.2.1.87), no gene assigned.

Wood Ljungadhl Pathway
- H+ + 5,10-Methylenetetrahydrofolate + 2 NADH + Ferredoxin (oxidized form 4:2) ⇌ 5-Methyltetrahydrofolate + 2 NAD+ + Ferredoxin (reduced form 4:2) in the cytosol. 5,10-methylenetetrahydrofolate reductase (Ferredoxin) Electron bifurcating, no gene assigned.

Nicotinate and nicotinamide metabolism
- H+ + Nicotinate + 5-Phospho-alpha-D-ribose 1-diphosphate → Nicotinate D-ribonucleotide + Diphosphate in the cytosol. NAPRTase (EC 2.4.2.11), encoded by WP_092596391.1.

NAD Metabolism
- H2O + NMN → Phosphate + N Ribosylnicotinamide C11H15N2O5 in the cytosol. Nicotinamide ribonucleotide phosphohydrolase (EC 3.1.3.5), encoded by WP_092597208.1.
- Phosphate + N Ribosylnicotinamide C11H15N2O5 ⇌ H+ + Nicotinamide + Alpha-D-Ribose 1-phosphate in the cytosol. Purine nucleoside phosphorylase (EC 2.4.2.1), encoded by WP_092594744.1.

Biomass and maintenance functions
- ATP + H2O → ADP + H+ + Phosphate in the cytosol. Nucleoside-triphosphatase (ATP) (EC 3.6.4.9), encoded by WP_092594473.1 or WP_092595311.1 or WP_092598088.1.
- ATP + H2O → ADP + H+ + Phosphate in the cytosol. ATP maintenance requirement (EC 3.6.1.15, 3.6.1.3, 3.6.1.5), spontaneous (no gene).

Photorespiration/Glyoxylate Degredation
- H+ + Oxalate → CO2 + Formate in the cytosol. Oxalate decarboxylase (EC 4.1.1.2), encoded by WP_092599447.1.

Respiration
- ATP + Diphosphate → ADP + Inorganic triphosphate in the cytosol. Polyphosphate kinase, encoded by WP_092597853.1 or WP_092598970.1.
- ATP + Phosphate → ADP + Diphosphate in the cytosol. Polyphosphate kinase, encoded by WP_092597853.1.

Raffinose Metabolism
- H2O + Raffinose → D-Fructose + Melibiose in the cytosol. Raffinose hydrolyzing enzyme (EC 3.2.1.26), encoded by WP_092596721.1.

Fructose and mannose metabolism
- NAD+ + D-Sorbitol → D-Fructose + H+ + NADH in the cytosol. D sorbitol dehydrogenase  D fructose producing (EC 1.1.1.15), encoded by WP_092599322.1.

Secondary transporters
- H+ [extracellular space] + D-Sorbitol [extracellular space] → H+ [cytosol] + D-Sorbitol [cytosol]. D sorbitol transport in via proton symport, no gene assigned.

Glycogen and sucrose metabolism
- D-Fructose 6-phosphate + UDPglucose → H+ + Sucrose 6-phosphate + UDP in the cytosol. Sucrose phosphate synthase (EC 2.4.1.14), no gene assigned.

SUCC transport
- ATP [cytosol] + H2O [cytosol] + Succinate [extracellular space] → ADP [cytosol] + H+ [cytosol] + Phosphate [cytosol] + Succinate [cytosol]. Succinate transport via ABC system, encoded by WP_092599441.1.

SUC transport
- ATP [cytosol] + H2O [cytosol] + Sucrose [extracellular space] → ADP [cytosol] + H+ [cytosol] + Phosphate [cytosol] + Sucrose [cytosol]. Sucrose transport in via ABC transport, no gene assigned.

Cofactor and Prosthetic Group Metabolism
- Hydrogen peroxide + Reduced thioredoxin → 2 H2O + Oxidized thioredoxin in the cytosol. Hydrogen peroxide reductase (thioredoxin) (EC 1.11.1.16), encoded by (WP_092594642.1 and WP_092596106.1) or (WP_092594914.1 and WP_092596106.1) or (WP_092596106.1 and WP_092597030.1).

Thiamine metabolism
- H2O + Thiamin → 4-Amino-5-hydroxymethyl-2-methylpyrimidine + 4-Methyl-5-(2-hydroxyethyl)-thiazole + H+ in the cytosol. Thiaminase (EC 3.5.99.2), encoded by WP_092599379.1.

Tryptophan metabolism
- 2-Oxoglutarate + L-Tryptophan ⇌ L-Glutamate + Indolepyruvate in the cytosol. Tryptophan transaminase (EC 2.6.1.27), encoded by WP_092598781.1 or WP_092599388.1.

Aminosugar metabolism
- H2O + UDP-N-acetyl-D-glucosamine → N-Acetyl-D-mannosamine + H+ + UDP in the cytosol. UDP-N-acetyl-D-glucosamine 2-epimerase (Hydrolysis) (EC 5.1.3.7), encoded by WP_092599604.1.